Organism: Homo sapiens
Evidence: text mining, prediction, high-throughput screens or automatic expansion of pathway diagrams; not curated as such by hand

Text-mined or predicted regulation:
- Transcription factors without a cited paper, each regulates transcription of [this gene product]: ESR1 [ENCODE-proximal]; FOXA1, GATA2, HNF4A, STAT1 [PAZAR, DoRothEA confidence D]

Target: H2AP
Identifier: O75409
Protein name: Huntingtin-interacting protein M